Organism: Desulfosudis oleivorans Hxd3, genome GCF_000018405.1 (Thermodesulfobacteriota); 33 of 33 orthologous groups of one pathway present.

- RplA, Ribosomal protein L1 (COG0081): DOLE_RS03610 (WP_012174128.1, 234 aa)
- RplB, Ribosomal protein L2 (COG0090): DOLE_RS03670 (WP_012174139.1, 275 aa)
- RplC, Ribosomal protein L3 (COG0087): DOLE_RS03655 (WP_012174136.1, 208 aa)
- RplD, Ribosomal protein L4 (COG0088): DOLE_RS03660 (WP_012174137.1, 205 aa)
- RplE, Ribosomal protein L5 (COG0094): DOLE_RS03715 (WP_012174148.1, 179 aa)
- RplF, Ribosomal protein L6P/L9E (COG0097): DOLE_RS03730 (WP_012174151.1, 176 aa)
- RplI, Ribosomal protein L9 (COG0359): DOLE_RS00035 (WP_012173436.1, 151 aa)
- RplJ, Ribosomal protein L10 (COG0244): DOLE_RS03615 (WP_012174129.1, 174 aa)
- RplK, Ribosomal protein L11 (COG0080): DOLE_RS03605 (WP_012174127.1, 141 aa)
- RplL, Ribosomal protein L7/L12 (COG0222): DOLE_RS03620 (WP_012174130.1, 128 aa)
- RplM, Ribosomal protein L13 (COG0102): DOLE_RS04875 (WP_012174374.1, 145 aa)
- RplN, Ribosomal protein L14 (COG0093): DOLE_RS03705 (WP_012174146.1, 122 aa)
- RplO, Ribosomal protein L15 (COG0200): DOLE_RS03750 (WP_012174155.1, 147 aa)
- RplP, Ribosomal protein L16/L10AE (COG0197): DOLE_RS03690 (WP_012174143.1, 137 aa)
- RplQ, Ribosomal protein L17 (COG0203): DOLE_RS18660 (WP_012174162.1, 208 aa)
- RplR, Ribosomal protein L18 (COG0256): DOLE_RS03735 (WP_012174152.1, 124 aa)
- RplS, Ribosomal protein L19 (COG0335): DOLE_RS11840 (WP_012175720.1, 117 aa)
- RplT, Ribosomal protein L20 (COG0292): DOLE_RS15650 (WP_012176455.1, 116 aa)
- RplU, Ribosomal protein L21 (COG0261): DOLE_RS00430 (WP_012173515.1, 104 aa)
- RplV, Ribosomal protein L22 (COG0091): DOLE_RS03680 (WP_012174141.1, 114 aa)
- RplW, Ribosomal protein L23 (COG0089): DOLE_RS03665 (WP_012174138.1, 95 aa)
- RplX, Ribosomal protein L24 (COG0198): DOLE_RS03710 (WP_012174147.1, 108 aa)
- RplY, Ribosomal protein L25 (general stress protein Ctc) (COG1825): DOLE_RS14505 (WP_012176232.1, 217 aa)
- RpmA, Ribosomal protein L27 (COG0211): DOLE_RS00435 (WP_012173516.1, 83 aa)
- RpmB, Ribosomal protein L28 (COG0227): DOLE_RS10570 (WP_012175472.1, 63 aa)
- RpmC, Ribosomal protein L29 (COG0255): DOLE_RS03695 (WP_012174144.1, 62 aa)
- RpmD, Ribosomal protein L30/L7E (COG1841): DOLE_RS03745 (WP_041280334.1, 65 aa)
- RpmE, Ribosomal protein L31 (COG0254): DOLE_RS02380 (WP_012173900.1, 73 aa)
- RpmF, Ribosomal protein L32 (COG0333): DOLE_RS10720 (WP_041280512.1, 59 aa)
- RpmG, Ribosomal protein L33 (COG0267): DOLE_RS17855 (WP_083766514.1, 49 aa)
- RpmH, Ribosomal protein L34 (COG0230): DOLE_RS17770 (WP_012173528.1, 44 aa)
- RpmI, Ribosomal protein L35 (COG0291): DOLE_RS15655 (WP_012176456.1, 65 aa)
- RpmJ, Ribosomal protein L36 (COG0257): DOLE_RS17865 (WP_083766515.1, 37 aa)

Pathway or system: Ribosome 50S subunit.
